One subsystem of AGORA2 Enterococcus faecium ERR2221310, a genome-scale metabolic model of Enterococcus faecium ERR2221310, version 2.01: 12 reactions and 16 genes.

reaction | equation | compartment | EC | gene rule | PMID
D-Fructose 1-Phosphate D-Glyceraldehyde-3-Phosphate-Lyase | D-Fructose 1-phosphate <=> Dihydroxyacetone phosphate + D-Glyceraldehyde | cytosol | 4.1.2.13 | ERR2221310.contigs.RAST.CDS.2484 or ERR2221310.contigs.RAST.CDS.2226 | -
Rhamnulose-1-phosphate aldolase | L-Rhamnulose 1-phosphate <=> Dihydroxyacetone phosphate + (S)-lactaldehyde | cytosol | 4.1.2.19 | ERR2221310.contigs.RAST.CDS.2035 | -
Hexokinase (D-Mannose:ATP) | ATP + D-Mannose => ADP + H+ + D-Mannose 6-phosphate | cytosol | 2.7.1.1, 2.7.1.7 | - | -
Mannose-6-Phosphate Isomerase | D-Mannose 6-phosphate <=> D-Fructose 6-phosphate | cytosol | 5.3.1.8 | ERR2221310.contigs.RAST.CDS.1806 | -
D-Fructose-6-phosphate D-erythrose-4-phosphate-lyase | D-Fructose 6-phosphate + phosphate => Acetyl phosphate + D-Erythrose 4-phosphate + H2O | cytosol | 4.1.2.22 | ERR2221310.contigs.RAST.CDS.1241 or ERR2221310.contigs.RAST.CDS.1240 | -
mannitol-1-phosphate 5-dehydrogenase | D-Mannitol 1-phosphate + NAD+ <=> D-Fructose 6-phosphate + H+ + NADH | cytosol | 1.1.1.17 | ERR2221310.contigs.RAST.CDS.1797 | -
sorbitol-6-phosphate dehydrogenase | NAD+ + D-Sorbitol 6-phosphate <=> D-Fructose 6-phosphate + H+ + NADH | cytosol | 1.1.1.140 | ERR2221310.contigs.RAST.CDS.992 | -
Phosphomannomutase | D-Mannose 1-phosphate <=> D-Mannose 6-phosphate | cytosol | 5.4.2.8 | ERR2221310.contigs.RAST.CDS.1665 | -
Hexokinase (D-Fructose:ATP) | ATP + D-Fructose => ADP + D-Fructose 6-phosphate + H+ | cytosol | 2.7.1.1, 2.7.1.4 | ERR2221310.contigs.RAST.CDS.923 or ERR2221310.contigs.RAST.CDS.91 or ERR2221310.contigs.RAST.CDS.1996 or ERR2221310.contigs.RAST.CDS.1183 | -
Alpha-galactosidase (EC 3.2.1.22) | H2O + mannotriose (beta-1,4) <=> D-Galactose + Melibiose | cytosol | 3.2.1.22 | ERR2221310.contigs.RAST.CDS.814 | -
L-rhamnose isomerase | L-Rhamnose <=> L-Rhamnulose | cytosol | 5.3.1.14 | ERR2221310.contigs.RAST.CDS.2034 | -
rhamnulokinase | ATP + L-Rhamnulose => ADP + H+ + L-Rhamnulose 1-phosphate | cytosol | 2.7.1.5 | ERR2221310.contigs.RAST.CDS.2033 | -

Genes: ERR2221310.contigs.RAST.CDS.1241, ERR2221310.contigs.RAST.CDS.1240, ERR2221310.contigs.RAST.CDS.2484, ERR2221310.contigs.RAST.CDS.2226, ERR2221310.contigs.RAST.CDS.923, ERR2221310.contigs.RAST.CDS.91, ERR2221310.contigs.RAST.CDS.1996, ERR2221310.contigs.RAST.CDS.1183, ERR2221310.contigs.RAST.CDS.1797, ERR2221310.contigs.RAST.CDS.1806, ERR2221310.contigs.RAST.CDS.814, ERR2221310.contigs.RAST.CDS.1665, ERR2221310.contigs.RAST.CDS.2034, ERR2221310.contigs.RAST.CDS.2033, ERR2221310.contigs.RAST.CDS.2035, ERR2221310.contigs.RAST.CDS.992

Subsystem: Fructose and mannose metabolism